Organism: Allium sativum
Source: MapMan bin assignment (PLAZA 5.0)

Genes assigned to this bin (3):
- Asa3G01607
- Asa6G00064
- Asa6G02163

MapMan bin: Photosynthesis > photorespiration > glycine decarboxylase complex > dihydrolipoyl dehydrogenase component L-protein
Identifier: 1.3.4.3
Parent bin: Photosynthesis > photorespiration > glycine decarboxylase complex
